Organism: Pseudorhizobium banfieldiae. Proteins placed by automatic annotation (unreviewed entries).

Sub-pathway: XMP from xanthine
Step 1 of 1: xanthine phosphoribosyltransferase (EC 2.4.2.22); hypoxanthine phosphoribosyltransferase (EC 2.4.2.8). Genes: gpt (NT26_1525, L0NEE6)
  XMP + diphosphate = xanthine + 5-phospho-alpha-D-ribose 1-diphosphate [RHEA:10800]
  IMP + diphosphate = hypoxanthine + 5-phospho-alpha-D-ribose 1-diphosphate [RHEA:17973]
  GMP + diphosphate = guanine + 5-phospho-alpha-D-ribose 1-diphosphate [RHEA:25424]

Pathway: XMP biosynthesis via salvage pathway (purine metabolism) in Pseudorhizobium banfieldiae.
